Lipoate biosynthesis in Natronorubrum bangense JCM 10635

Genome GCF_004799645.1 (Euryarchaeota); 2 of 3 orthologous groups present.

- LipA, Lipoate synthase (COG0320; EC 2.8.1.8): DV706_RS06260 (WP_049889710.1, 320 aa)
  [[Fe-S] cluster scaffold protein carrying a second [4Fe-4S](2+) cluster] + N(6)-octanoyl-L-lysyl-[protein] + 2 oxidized [2Fe-2S]-[ferredoxin] + 2 S-adenosyl-L-methionine + 4 H(+) = [[Fe-S] cluster scaffold protein] + N(6)-[(R)-dihydrolipoyl]-L-lysyl-[protein] + 4 Fe(3+) + 2 hydrogen sulfide + 2 5'-deoxyadenosine + 2 L-methionine + 2 reduced [2Fe-2S]-[ferredoxin]
- LplA, Lipoate-protein ligase A (COG0095; EC 6.3.1.20): DV706_RS08065 (WP_006065127.1, 237 aa), DV706_RS10055 (WP_006064742.1, 278 aa)
  L-lysyl-[lipoyl-carrier protein] + (R)-lipoate + ATP = N(6)-[(R)-lipoyl]-L-lysyl-[lipoyl-carrier protein] + AMP + diphosphate + H(+)
Not found in this genome: LipB (COG0321)
